MapMan bin: RNA processing > mRNA sequestration > mRNA-binding regulatory factor (RBP45/47)
Species: Allium sativum
Database: MapMan bin assignment (PLAZA 5.0)
Identifier: 16.8.4
Parent bin: RNA processing > mRNA sequestration

Genes assigned to this bin (12):
- Asa1G00071
- Asa1G00103
- Asa1G01527
- Asa2G04882
- Asa2G06095
- Asa4G01125
- Asa4G06128
- Asa5G01029
- Asa6G02517
- Asa7G02757
- Asa7G04659
- Asa7G05730
